Cobalamine/B12 biosynthesis in Peptoclostridium acidaminophilum DSM 3953

Genome GCF_000597865.1 (Clostridia); 18 of 24 orthologous groups present.

- CysG, Uroporphyrinogen-III C-methyltransferase (COG0007; EC 2.1.1.107): EAL2_RS11475 (WP_025436531.1, 501 aa)
- CobF, Precorrin-2 methylase (COG2243; EC 2.1.1.130): EAL2_RS11435 (WP_025436523.1, 234 aa)
- CobJ, Precorrin-3B methylase (COG1010; EC 2.1.1.131): EAL2_RS11450 (WP_025436526.1, 245 aa)
- CobM, Precorrin-4 methylase (COG2875; EC 2.1.1.133;EC 2.1.1.271): EAL2_RS11440 (WP_025436524.1, 253 aa)
- CobK, Precorrin-6x reductase (COG2099; EC 1.3.1.54): EAL2_RS11455 (WP_025436527.1, 255 aa)
- CobL, Precorrin-6B methylase 1 (COG2241; EC 2.1.1.132): EAL2_RS11425 (WP_025436521.1, 204 aa)
- CobL, Precorrin-6B methylase 2 (COG2242; EC 2.1.1.132): EAL2_RS11430 (WP_025436522.1, 197 aa)
- CobH, Precorrin-8X methylmutase CbiC/CobH (COG2082; EC 5.4.99.61): EAL2_RS11415 (WP_025436519.1, 209 aa)
- CobB, Cobyrinic acid a,c-diamide synthase (COG1797; EC 6.3.5.9;EC6.3.5.11): EAL2_RS11405 (WP_025436517.1, 453 aa)
- BtuR, ATP:corrinoid adenosyltransferase (COG2109; EC 2.5.1.17): EAL2_RS08580 (WP_025435989.1, 176 aa), EAL2_RS13770 (WP_025436936.1, 171 aa)
- CobQ, Cobyric acid synthase (COG1492; EC 6.3.5.10): EAL2_RS11340 (WP_025436505.1, 496 aa)
- CbiB, Cobalamin biosynthesis protein CobD/CbiB (COG1270; EC 6.3.1.10): EAL2_RS11380 (WP_041693243.1, 314 aa)
- CobU, Adenosyl cobinamide kinase/adenosyl cobinamide phosphate guanylyltransferase (COG2087; EC 2.7.7.62;EC 2.7.1.156): EAL2_RS11390 (WP_041693244.1, 181 aa)
- CobS, Cobalamin synthase CobS (adenosylcobinamide-GDP ribazoletransferase) (COG0368; EC 2.7.8.26): EAL2_RS11395 (WP_025436515.1, 242 aa)
- SirB, Sirohydrochlorin ferrochelatase (COG2138; EC 4.99.1.3): EAL2_RS11255 (WP_025436488.1, 123 aa)
- CbiG, Cobalt-precorrin 5A hydrolase (COG2073; EC 3.7.1.12): EAL2_RS11445 (WP_025436525.1, 341 aa)
- CbiD, Cobalt-precorrin-5B methyltransferase (COG1903; EC 2.1.1.195): EAL2_RS11420 (WP_025436520.1, 373 aa)
- CobT, NaMN:DMB phosphoribosyltransferase (COG2038; EC 2.4.2.21): EAL2_RS11250 (WP_025436487.1, 349 aa)
Not found in this genome: CobN (COG1429), CobT2 (COG4547), PduO (COG2096), CobY (COG2266), CbiK (COG4822), CbiZ (COG1865)
